NAD Metabolism in Jeotgalicoccus psychrophilus DSM 19085
Subsystem of EMBL GEMs Jeotgalicoccus psychrophilus DSM 19085, a genome-scale metabolic model of Jeotgalicoccus psychrophilus DSM 19085. It holds 4 reactions and 2 genes.
The model file names no subsystems; reactions are grouped by the subsystem or pathway that their identifiers have in BiGG, VMH, KEGG or MetaCyc, so a group may be only a fragment of its pathway.

reaction | equation | compartment | EC | gene rule | PMID
NMNHYD: Nicotinamide ribonucleotide phosphohydrolase | H2O + NMN => Phosphate + N Ribosylnicotinamide C11H15N2O5 | cytosol | 3.1.3.5 | WP_026859964.1 | -
PNP: Purine nucleoside phosphorylase | Phosphate + N Ribosylnicotinamide C11H15N2O5 <=> H+ + Nicotinamide + Alpha-D-Ribose 1-phosphate | cytosol | 2.4.2.1 | WP_026858035.1 | -
NICRNS: Nicotinate D-ribonucleotide synthase (ATP) | ATP + Nicotinate D-ribonucleoside => ADP + H+ + Nicotinate D-ribonucleotide | cytosol | 2.7.1.173 | WP_026859964.1 | -
NT5C: 5'-nucleotidase | H2O + Nicotinate D-ribonucleotide => Phosphate + Nicotinate D-ribonucleoside | cytosol | 3.1.3.5 | WP_026859964.1 | -

Genes: WP_026859964.1, WP_026858035.1